Organism: Phtheirospermum japonicum. Proteins placed by automatic annotation (unreviewed entries).

Member: ribonucleoside-diphosphate reductase (EC 1.17.4.1). Genes: PHJA_002636900 (A0A830CWH7)
  a 2'-deoxyribonucleoside 5'-diphosphate + [thioredoxin]-disulfide + H2O = a ribonucleoside 5'-diphosphate + [thioredoxin]-dithiol [RHEA:23252]

Pathway: DNA replication (genetic information processing) in Phtheirospermum japonicum.
